Phosphatidylinositol phosphate biosynthesis in Actinopolyspora biskrensis

Class: Phospholipid metabolism. Proteins placed by automatic annotation (unreviewed entries).

Member. Genes: FHR84_000192 (A0A852YSK1)
  1,2-di-(9Z-octadecenoyl)-sn-glycero-3-cytidine-5'-diphosphate + 1D-myo-inositol 3-phosphate = 1,2-di-(9Z-octadecenoyl)-sn-glycero-3-phospho-(1D-myo-inositol-3-phosphate) + CMP + H(+) [RHEA:61216]
  a CDP-1,2-diacyl-sn-glycerol + 1D-myo-inositol 3-phosphate = a 1,2-diacyl-sn-glycero-3-phospho-(1D-myo-inositol-3-phosphate) + CMP + H(+) [RHEA:60504]
